Organism: Quercus lobata
Source: MapMan bin assignment (PLAZA 5.0)

Genes assigned to this bin (1):
- LOC115959539 (SCY1-like protein 2)

MapMan bin: Protein modification > phosphorylation > protein kinase (SCY1)
Identifier: 18.4.15
Parent bin: Protein modification > phosphorylation
